L-leucine biosynthesis in Streptosporangium canum

Class: Amino-acid biosynthesis. Proteins placed by automatic annotation (unreviewed entries).

Sub-pathway: L-leucine from 3-methyl-2-oxobutanoate
Step 1 of 4: 2-isopropylmalate synthase (EC 2.3.3.13). Genes: leuA (SAMN05216275_1044, A0A1I3JF68), leuA (SAMN05216275_110136, A0A1I3SQA7)
  3-methyl-2-oxobutanoate + acetyl-CoA + H2O = (2S)-2-isopropylmalate + CoA + H(+) [RHEA:21524]
Step 2 of 4: 3-isopropylmalate dehydratase (EC 4.2.1.33). Genes: leuC (SAMN05216275_12662, A0A1I3ZVG2), leuD (SAMN05216275_12663, A0A1I3ZWM2)
  (2R,3S)-3-isopropylmalate = (2S)-2-isopropylmalate [RHEA:32287]
Step 4 of 4: branched-chain-amino-acid transaminase (EC 2.6.1.42). Genes: SAMN05216275_12637 (A0A1I3ZTR8)
  L-valine + 2-oxoglutarate = 3-methyl-2-oxobutanoate + L-glutamate [RHEA:24813]
  L-leucine + 2-oxoglutarate = 4-methyl-2-oxopentanoate + L-glutamate [RHEA:18321]
  L-isoleucine + 2-oxoglutarate = (S)-3-methyl-2-oxopentanoate + L-glutamate [RHEA:24801]
